L-lysine degradation via saccharopine pathway in Mesorhizobium sanjuanii

Class: Amino-acid degradation. Proteins placed by automatic annotation (unreviewed entries).

Sub-pathway: glutaryl-CoA from L-lysine
Step 6 of 6: dihydrolipoyllysine-residue succinyltransferase (EC 2.3.1.61). Genes: CN311_21060 (A0A2A6FBL7)
  N(6)-[(R)-dihydrolipoyl]-L-lysyl-[protein] + succinyl-CoA = N(6)-[(R)-S(8)-succinyldihydrolipoyl]-L-lysyl-[protein] + CoA [RHEA:15213]
